MapMan bin: Vesicle trafficking > Golgi-ER retrograde trafficking > vesicle tethering > COG tethering complex > component COG4
Species: Erigeron canadensis
Database: MapMan bin assignment (PLAZA 5.0)
Identifier: 22.2.3.1.4
Parent bin: Vesicle trafficking > Golgi-ER retrograde trafficking > vesicle tethering > COG tethering complex

Genes assigned to this bin (2):
- ECA234G3070
- ECA234G2472
